MapMan bin: Protein translocation > peroxisome > importomer translocation system > receptor monoubiquitination system > ubiquitin conjugating component Pex4
Species: Lactuca sativa
Database: MapMan bin assignment (PLAZA 5.0)
Identifier: 23.4.1.3.1
Parent bin: Protein translocation > peroxisome > importomer translocation system > receptor monoubiquitination system

Genes assigned to this bin (1):
- Lsat_1_v5_gn_6_66261
